Organism: Enterocloster clostridioformis. Proteins placed by automatic annotation (unreviewed entries).

Member: thymidylate synthase (EC 2.1.1.45). Genes: thyA (NCTC11224_02454, A0A174HWX5)
  dUMP + (6R)-5,10-methylene-5,6,7,8-tetrahydrofolate = 7,8-dihydrofolate + dTMP [RHEA:12104]

Pathway: dTTP biosynthesis (pyrimidine metabolism) in Enterocloster clostridioformis.
